# Vitamin digestion and absorption - Salvelinus fontinalis (brook trout)
KEGG pathway sfon04977
Organism: Salvelinus fontinalis (brook trout) (Eukaryotes > Animals > Fishes > other Teleostei)
Projected from a reference pathway through KEGG orthologs, so not all of it need apply to this organism.
Class: Organismal Systems > Digestive system

Interactions and regulation (reference wiring, genes placed by orthology):
Cyanocobalamin/Methylcobalamin/Cobamide coenzyme binds cubn.
Cyanocobalamin/Methylcobalamin/Cobamide coenzyme binds mmachc.
tcn2/129826376 [TCN2] binds Cyanocobalamin/Methylcobalamin/Cobamide coenzyme.

Genes:
129835621: lecithin retinol acyltransferase-like [K00678; EC 2.3.1.135]
129841105: lecithin retinol acyltransferase-like [K00678; EC 2.3.1.135]
129841351: lecithin retinol acyltransferase-like [K00678; EC 2.3.1.135]
129841515: lecithin retinol acyltransferase-like [K00678; EC 2.3.1.135]
129864854: lecithin retinol acyltransferase-like [K00678; EC 2.3.1.135]
129819908: biotinidase-like [K01435; EC 3.5.1.12]
129830746: biotinidase-like [K01435; EC 3.5.1.12]
abcc1 (129833061): (RefSeq) multidrug resistance-associated protein 1 isoform X1 [K05665; EC 7.6.2.3]
abcc6b.2 (129833104): (RefSeq) multidrug resistance-associated protein 1 [K05665; EC 7.6.2.3]
abcc6a (129839423): (RefSeq) multidrug resistance-associated protein 1 [K05665; EC 7.6.2.3]
abcd4 (129825555): (RefSeq) ATP-binding cassette sub-family D member 4 isoform X1 [K05678; EC 7.6.2.8]
129818109: scavenger receptor class B member 1-like isoform X1 [K13885]
129863746: scavenger receptor class B member 1-like isoform X1 [K13885]
129825164: sodium-dependent multivitamin transporter-like [K14386]
129813035: apolipoprotein B [K14462]
129821871: solute carrier family 23 (nucleobase transporter), member 1 [K14611]
si:dkey-106n21.1 (129862082): solute carrier family 23 (nucleobase transporter), member 1 [K14611]
129862378: solute carrier family 23 (nucleobase transporter), member 1 [K14611]
129867936: solute carrier family 23 (nucleobase transporter), member 1 [K14611]
zgc:174356 (129811861): MFS transporter, PCFT/HCP family, solute carrier family 46 (folate transporter), member 1 [K14613]
slc46a1 (129832076): MFS transporter, PCFT/HCP family, solute carrier family 46 (folate transporter), member 1 [K14613]
cubn (129822880): cubilin [K14616]
lmbrd1 (129836010): LMBR1 domain-containing protein 1 [K14617]
mmachc (129810518): (RefSeq) cyanocobalamin reductase / alkylcobalamin dealkylase [K14618; EC 1.16.1.6, 2.5.1.151]
129826376: transcobalamin-2 [K14619]
tcn2 (129853629): transcobalamin-2 [K14619]
129819585: riboflavin transporter 2 [K14620]
129829901: riboflavin transporter 2 [K14620]
slc52a3-2b (129837723): riboflavin transporter 2 [K14620]
129857772: riboflavin transporter 2 [K14620]
slc52a3-1 (129860731): riboflavin transporter 2 [K14620]
129817276: LOW QUALITY PROTEIN: phospholipase B1, membrane-associated-like [K14621; EC 3.1.1.4, 3.1.1.5]
129825416: phospholipase B1, membrane-associated-like isoform X1 [K14621; EC 3.1.1.4, 3.1.1.5]
